Pathway: Starch and sucrose metabolism - Helicobacter cinaedi PAGU611
KEGG pathway hcp00500
Organism: Helicobacter cinaedi PAGU611 (Prokaryotes > Bacteria > Campylobacterota > Helicobacter)
Derived from the reference map by orthology, which does not show that the pathway is active here.
Class: Metabolism > Carbohydrate metabolism

Reactions
* D-Glucose 1-phosphate => UDP-glucose. UTP + D-Glucose 1-phosphate <=> Diphosphate + UDP-glucose (R00289, EC 2.7.7.9). Catalysed by UTP--glucose-1-phosphate uridylyltransferase: galU (HCN_0403).
* D-Glucose 1-phosphate <=> D-Glucose 6-phosphate (R08639, EC 5.4.2.2). Catalysed by phosphomannomutase / phosphoglucomutase: glmM_1 (HCN_0313).
* D-Glucose 6-phosphate <=> D-Fructose 6-phosphate (R00771, EC 5.3.1.9). Catalysed by glucose-6-phosphate isomerase: pgi (HCN_1501).
